A KEGG organism pathway
Organism: Pseudoduganella flava (Prokaryotes > Bacteria > Betaproteobacteria > Pseudoduganella)
The steps and any description are KEGG's general ones. This genome's genes are matched to them by orthology.

[Reaction sequence 1]
Step 1: L-Aspartate => 4-Phospho-L-aspartate. ATP + L-Aspartate <=> ADP + 4-Phospho-L-aspartate (R00480, EC 2.7.2.4). Catalysed by aspartate kinase: GO485_26905.
Step 2: 4-Phospho-L-aspartate => L-Aspartate 4-semialdehyde. L-Aspartate 4-semialdehyde + Orthophosphate + NADP+ <=> 4-Phospho-L-aspartate + NADPH + H+ (R02291, EC 1.2.1.11). Catalysed by aspartate-semialdehyde dehydrogenase: asd (GO485_08605).
Step 3: L-Aspartate 4-semialdehyde <=> L-Homoserine. L-Homoserine + NAD+ <=> L-Aspartate 4-semialdehyde + NADH + H+ (R01773, EC 1.1.1.3). Catalysed by homoserine dehydrogenase: GO485_08345. Alternatively: L-Homoserine + NADP+ <=> L-Aspartate 4-semialdehyde + NADPH + H+ (R01775, EC 1.1.1.3). Catalysed by homoserine dehydrogenase: GO485_08345.
Step 4: L-Homoserine => O-Phospho-L-homoserine. ATP + L-Homoserine <=> ADP + O-Phospho-L-homoserine (R01771, EC 2.7.1.39). Catalysed by homoserine kinase type II: GO485_20495.
Step 5: O-Phospho-L-homoserine => L-Threonine. O-Phospho-L-homoserine + H2O <=> L-Threonine + Orthophosphate (R01466, EC 4.2.3.1). Catalysed by threonine synthase: GO485_01555.

[Reaction sequence 2]
Step 1: 3-Phospho-D-glycerate <=> 3-Phosphonooxypyruvate. 3-Phospho-D-glycerate + NAD+ <=> 3-Phosphonooxypyruvate + NADH + H+ (R01513, EC 1.1.1.95). Catalysed by D-3-phosphoglycerate dehydrogenase / 2-oxoglutarate reductase: GO485_14780.
Step 2: 3-Phosphonooxypyruvate <=> O-Phospho-L-serine. O-Phospho-L-serine + 2-Oxoglutarate <=> 3-Phosphonooxypyruvate + L-Glutamate (R04173, EC 2.6.1.52). Catalysed by phosphoserine aminotransferase: serC (GO485_23250).
Step 3: O-Phospho-L-serine => L-Serine. O-Phospho-L-serine + H2O <=> L-Serine + Orthophosphate (R00582, EC 3.1.3.3). Catalysed by phosphoserine phosphatase: serB (GO485_29705).

[Reaction sequence 3]
Step 1: Glycine + Lipoylprotein <=> [Protein]-S8-aminomethyldihydrolipoyllysine + CO2 (R03425, EC 1.4.4.2). Catalysed by glycine cleavage system P protein (glycine dehydrogenase): gcvP (GO485_04430).
Step 2: [Protein]-S8-aminomethyldihydrolipoyllysine + Tetrahydrofolate <=> Dihydrolipoylprotein + 5,10-Methylenetetrahydrofolate + Ammonia (R04125, EC 2.1.2.10). Catalysed by glycine cleavage system T protein (aminomethyltransferase): gcvT (GO485_04420).
Step 3: Dihydrolipoylprotein => Lipoylprotein. Dihydrolipoylprotein + NAD+ <=> Lipoylprotein + NADH + H+ (R03815, EC 1.8.1.4). Catalysed by dihydrolipoyl dehydrogenase: lpdA (GO485_07890), lpdA (GO485_10270), GO485_14985.
Step 4: From the substrate of step 2: Glycine + Tetrahydrofolate => Ammonia + 5,10-Methylenetetrahydrofolate. Glycine + Tetrahydrofolate + NAD+ <=> 5,10-Methylenetetrahydrofolate + Ammonia + CO2 + NADH + H+ (R01221, EC 1.4.1.27). Catalysed by glycine cleavage system P protein (glycine dehydrogenase): gcvP; dihydrolipoyl dehydrogenase: lpdA, GO485_14985; glycine cleavage system T protein (aminomethyltransferase): gcvT; glycine cleavage system H protein: gcvH (GO485_04425).

[Reaction sequence 4]
Step 1: L-Serine + L-Homocysteine => L-Cystathionine. L-Serine + L-Homocysteine <=> L-Cystathionine + H2O (R01290, EC 4.2.1.22). Catalysed by cystathionine beta-synthase: GO485_11135, GO485_29310.
Step 2: L-Cystathionine <=> L-Cysteine. L-Cystathionine + H2O <=> L-Cysteine + Ammonia + 2-Oxobutanoate (R01001, EC 4.4.1.1). Catalysed by cystathionine gamma-lyase: GO485_29305.

[Further reactions]
- L-Aspartate 4-semialdehyde => L-2,4-Diaminobutanoate. L-Glutamate + L-Aspartate 4-semialdehyde <=> 2-Oxoglutarate + L-2,4-Diaminobutanoate (R06977, EC 2.6.1.76). Catalysed by diaminobutyrate-2-oxoglutarate transaminase: GO485_03150.
- Glycine <=> L-Serine. 5,10-Methylenetetrahydrofolate + Glycine + H2O <=> Tetrahydrofolate + L-Serine (R00945, EC 2.1.2.1). Catalysed by glycine hydroxymethyltransferase: GO485_24725.
- L-Serine => Pyruvate. L-Serine <=> Pyruvate + Ammonia (R00220, EC 4.3.1.17, 4.3.1.19). Catalysed by L-serine dehydratase: GO485_01560; threonine dehydratase: GO485_06585, ilvA (GO485_18670).
- N(alpha)-Acetyl-L-2,4-diaminobutyrate => L-2,4-Diaminobutanoate. N(alpha)-Acetyl-L-2,4-diaminobutyrate + H2O <=> L-2,4-Diaminobutanoate + Acetate (R09801, EC 3.5.1.125). Catalysed by N2-acetyl-L-2,4-diaminobutanoate deacetylase: GO485_28205.
- (2S,3S)-2-Acetamido-3-hydroxy-4-aminobutyrate => 4-Amino-L-allothreonine. (2S,3S)-2-Acetamido-3-hydroxy-4-aminobutyrate + H2O <=> 4-Amino-L-allothreonine + Acetate (R13639, EC 3.5.1.125). Catalysed by N2-acetyl-L-2,4-diaminobutanoate deacetylase: GO485_28205.
- L-Threonine <=> Glycine. L-Threonine <=> Glycine + Acetaldehyde (R00751, EC 4.1.2.48). Catalysed by threonine aldolase: ltaE (GO485_07380).
- Glycine <=> L-2-Amino-3-oxobutanoic acid. Acetyl-CoA + Glycine <=> CoA + L-2-Amino-3-oxobutanoic acid (R00371, EC 2.3.1.29). Catalysed by glycine C-acetyltransferase: kbl (GO485_01570).
- Aminoacetone => Methylglyoxal. Aminoacetone + H2O + Oxygen <=> Methylglyoxal + Ammonia + Hydrogen peroxide (R02529, EC 1.4.3.4). Catalysed by monoamine oxidase: GO485_11265, GO485_19285.
- Glycine <=> Glyoxylate. Glycine + 2-Oxoglutarate <=> Glyoxylate + L-Glutamate (R00372, EC 2.6.1.44). Catalysed by alanine-glyoxylate transaminase / serine-glyoxylate transaminase / serine-pyruvate transaminase: GO485_27570.
- Glycine <=> L-Allothreonine. L-Allothreonine <=> Glycine + Acetaldehyde (R06171, EC 4.1.2.48). Catalysed by threonine aldolase: ltaE.
- L-Allothreonine => L-2-Amino-3-oxobutanoic acid. L-Allothreonine + NADP+ <=> L-2-Amino-3-oxobutanoic acid + NADPH + H+ (R10851, EC 1.1.1.381). Catalysed by 3-hydroxy acid dehydrogenase / malonic semialdehyde reductase: GO485_24720.
- L-Threonine => 2-Oxobutanoate. L-Threonine <=> 2-Oxobutanoate + Ammonia (R00996, EC 4.3.1.19). Catalysed by threonine dehydratase: GO485_06585, ilvA.
- L-Serine <=> Hydroxypyruvate. L-Serine + Pyruvate <=> Hydroxypyruvate + L-Alanine (R00585, EC 2.6.1.51). Catalysed by alanine-glyoxylate transaminase / serine-glyoxylate transaminase / serine-pyruvate transaminase: GO485_27570.
- L-Serine <=> Glycine. L-Serine + Glyoxylate <=> Hydroxypyruvate + Glycine (R00588, EC 2.6.1.45). Catalysed by alanine-glyoxylate transaminase / serine-glyoxylate transaminase / serine-pyruvate transaminase: GO485_27570.
- L-Serine => L-Cysteine. L-Serine + Hydrogen sulfide <=> L-Cysteine + H2O (R00891, EC 4.2.1.22). Catalysed by cystathionine beta-synthase: GO485_11135, GO485_29310.
- L-Serine => Phosphatidylserine. CDP-diacylglycerol + L-Serine <=> CMP + Phosphatidylserine (R01800, EC 2.7.8.8). Catalysed by CDP-diacylglycerol---serine O-phosphatidyltransferase: pssA (GO485_07315), pssA (GO485_14460).
- L-Serine => L-Tryptophan. L-Serine + Indoleglycerol phosphate <=> L-Tryptophan + D-Glyceraldehyde 3-phosphate + H2O (R02722, EC 4.2.1.20). Catalysed by tryptophan synthase alpha chain: GO485_08560; tryptophan synthase beta chain: trpB (GO485_08565).
- D-Glycerate <=> Hydroxypyruvate. D-Glycerate + NAD+ <=> Hydroxypyruvate + NADH + H+ (R01388, EC 1.1.1.29, 1.1.1.81). Catalysed by glycerate dehydrogenase: GO485_27990; glyoxylate/hydroxypyruvate reductase: GO485_15435.
- D-Glycerate <=> Hydroxypyruvate. D-Glycerate + NADP+ <=> Hydroxypyruvate + NADPH + H+ (R01392, EC 1.1.1.79, 1.1.1.81). Catalysed by glyoxylate/hydroxypyruvate reductase: GO485_15435.
- D-Glycerate => 2-Phospho-D-glycerate. D-Glycerate + ATP <=> 2-Phospho-D-glycerate + ADP (R08572, EC 2.7.1.165). Catalysed by glycerate 2-kinase: GO485_19505.
- 2-Phospho-D-glycerate <=> 3-Phospho-D-glycerate (R01518, EC 5.4.2.11). Catalysed by 2,3-bisphosphoglycerate-dependent phosphoglycerate mutase: gpmA (GO485_17490); 2,3-bisphosphoglycerate-dependent phosphoglycerate mutase: GO485_20360.

This pathway is Glycine, serine and threonine metabolism - Pseudoduganella flava.
KEGG pathway mfla00260
Class: Metabolism > Amino acid metabolism

[Modules complete in this genome]
- Serine biosynthesis, glycerate-3P => serine (M00020)
- Cysteine biosynthesis, homocysteine + serine => cysteine (M00338)
- Threonine biosynthesis, aspartate => homoserine => threonine (M00018)
- Glycine cleavage system (M00621)
